EMBL GEMs Anoxybacillus gonensis G2: genome-scale metabolic model of Anoxybacillus gonensis G2
Built automatically with CarveMe from the RefSeq genome (Machado et al. 2018, PMID 30192979).

The model has 1295 reactions, 930 metabolites and 707 genes. Metabolites by compartment: cytosol 668, extracellular space 145, periplasm 117.
The model file names no subsystems; reactions are grouped by the subsystem or pathway that their identifiers have in BiGG, VMH, KEGG or MetaCyc, so a group may be only a fragment of its pathway.

Subsystems (reactions, genes):
- Exchange and demand reactions: 145, 0
- Cofactor and Prosthetic Group Biosynthesis: 97, 88
- Glycerophospholipid metabolism: 92, 12
- Nucleotide Salvage Pathway: 85, 45
- Transport, Inner Membrane: 69, 27
- Transport: 69, 99
- Cell Envelope Biosynthesis: 68, 31
- Transport, Outer Membrane Porin: 60, 1
- Alternate Carbon Metabolism: 60, 48
- Membrane Lipid Metabolism: 45, 17
- Transport, extracellular: 32, 24
- Inorganic Ion Transport and Metabolism: 28, 11
- Arginine and proline metabolism: 25, 29
- Amino acids and related molecules: 25, 22
- Tyrosine, Tryptophan, and Phenylalanine Metabolism: 20, 22
- Valine, leucine, and isoleucine metabolism: 19, 15
- Methionine Metabolism: 19, 11
- Purine and Pyrimidine Biosynthesis: 18, 21
- Glycolysis / Gluconeogenesis: 17, 24
- Reactions with no subsystem: 14, 12
- Transport, Outer Membrane: 13, 1
- Threonine and Lysine Metabolism: 13, 13
- Oxidative Phosphorylation: 13, 15
- Cysteine Metabolism: 11, 13
- Pyruvate metabolism: 9, 8
- Nucleotides and nucleic acids: 9, 7
- Histidine metabolism: 9, 9
- Folate Metabolism: 9, 8
- Citric Acid Cycle: 8, 12
- Carbohydrates and related molecules: 8, 8
- Pentose phosphate pathway: 8, 7
- 4 hydroxyphenylacetate catabolism: 7, 1
- Alanine and Aspartate Metabolism: 7, 9
- Glycine and Serine Metabolism: 7, 9
- Valine, leucine and isoleucine degradation: 7, 8
- Lipids: 6, 6
- Amino Acid Metabolism: 6, 4
- Anaplerotic Reactions: 6, 8
- NAD Metabolism: 6, 4
- Butanoate metabolism: 5, 4
- Coenzymes and prosthetic groups: 5, 6
- Sulfur metabolism: 5, 4
- Nitrogen metabolism: 5, 3
- Pyrimidine metabolism: 5, 4
- Energy Metabolism: 5, 7
- Nucleotide Metabolism: 4, 4
- Purine metabolism: 4, 3
- Aromatic Compound degradation: 4, 1
- Membrane bioenergetics: 4, 11
- Galactose metabolism: 4, 2
- Glyoxylate and dicarboxylate metabolism: 4, 3
- Fatty Acid Degradation: 3, 7
- Glycerolipid metabolism: 3, 5
- Methylglyoxal Metabolism: 3, 5
- Fatty acid activation: 3, 4
- Glutamate metabolism: 3, 5
- Glyoxylate Metabolism: 3, 2
- PHAs Metabolism: 2, 1
- Vitamins and Cofactor Biosynthesis: 2, 2
- Propanoate metabolism: 2, 4
- Tryptophan metabolism: 2, 2
- Folate biosynthesis: 2, 2
- Riboflavin metabolism: 2, 2
- Fatty Acid Metabolism: 2, 0
- Fructose and mannose metabolism: 2, 2
- Starch and sucrose metabolism: 2, 3
- Biomass and maintenance functions: 2, 3
- TCA cycle: 2, 4
- Ubiquinone and other terpenoid-quinone biosynthesis: 1, 1
- Urea cycle and metabolism of amino groups: 1, 1
- Aminosugars metabolism: 1, 0
- Vitamins & Cofactor Biosynthesis: 1, 1
- Alternate Carbon, Butanediol Metabolism: 1, 3
- Purine metabolism (De novo): 1, 2
- Other Amino Acid Metabolism: 1, 1
- Fatty acid synthesis: 1, 0
- Respiratory chain: 1, 0
- Glycine, serine and threonine metabolism: 1, 2
- One carbon pool by folate: 1, 1
- Calvin cycle/Pentose phosphate pathway: 1, 0
- Glutathione metabolism: 1, 2
- Tyrosine metabolism: 1, 1
- Terpenoid backbone biosynthesis: 1, 1
- Central Metabolism: 1, 1
- Channel-type facilitator: 1, 6
- Murein Recycling: 1, 1
- 1 2 Propanediol Catabolism: 1, 0
- Photorespiration/Glyoxylate Degredation: 1, 0
- Respiration: 1, 1
- Redox Metabolism: 1, 1
- Starch metabolism: 1, 1
- ATP-driven transport: 1, 0
- Raffinose Metabolism: 1, 2
- Alternate Carbon source: 1, 1
- Nucleotides: 1, 1
- Oxidoreduction of electron transfer metabolites: 1, 1
- Phosphate and sulfur: 1, 2
- Cofactor and Prosthetic Group Metabolism: 1, 5
- Thiamine metabolism: 1, 1
- Aminosugar metabolism: 1, 1

Biomass reaction Biomass reaction: 0.000215957 10-Formyltetrahydrofolate + 0.497466 L-Alanine + 0.000215957 S-Adenosyl-L-methionine + 0.286451 L-Arginine + 0.233442 L-Asparagine + 0.233442 L-Aspartate + 52.4155 ATP + 0.00504062 Calcium + 0.00504062 Chloride + 0.000557809 Coenzyme A + 9.68419e-05 Co2+ + 0.129292 CTP + 0.000686609 Cu2+ + 0.0886878 L-Cysteine + 0.0253397 DATP + 0.0261638 DCTP + 0.0261638 DGTP + 0.0253397 DTTP + 0.000215957 Flavin adenine dinucleotide oxidized + 0.00650293 Fe2+ + 0.00756142 Fe3+ + 0.254849 L-Glutamine + 0.254849 L-Glutamate + 0.59329 Glycine + 0.208303 GTP + 47.0666 H2O + 0.0917461 L-Histidine + 0.281354 L-Isoleucine + 0.189029 Potassium + 0.436303 L-Leucine + 0.332324 L-Lysine + 0.148832 L-Methionine + 0.00840103 Magnesium + 0.000215957 5,10-Methylenetetrahydrofolate + 0.000669178 Mn2+ + 9.68419e-05 Menaquinol 8 + 0.00177318 Nicotinamide adenine dinucleotide + 0.000432883 Nicotinamide adenine dinucleotide phosphate + 0.179414 L-Phenylalanine + 0.214074 L-Proline + 0.000215957 Pyridoxal 5'-phosphate + 0.000215957 Riboflavin + 0.208977 L-Serine + 0.004201 Sulfate + 0.000215957 5,6,7,8-Tetrahydrofolate + 0.000215957 Thiamine diphosphate + 0.245675 L-Threonine + 0.0550478 L-Tryptophan + 0.133541 L-Tyrosine + 0.0968419 Undecaprenyl-diphospho-N-acetylmuramoyl-(N-acetylglucosamine)-L-ala-D-glu-meso-2,6-diaminopimeloyl-D-ala-D-ala + 0.139553 UTP + 0.409798 L-Valine + 0.000330231 Zinc => 52.2462 ADP + 52.2462 H+ + 52.242 Phosphate + 0.749462 Diphosphate